L-histidine biosynthesis in Acetomicrobium mobile DSM 13181

Class: Amino-acid biosynthesis. Proteins placed by automatic annotation (unreviewed entries).

Sub-pathway: L-histidine from 5-phospho-alpha-D-ribose 1-diphosphate
Step 1 of 9: ATP phosphoribosyltransferase (EC 2.4.2.17). Genes: Anamo_0589 (I4BVD3)
  1-(5-phospho-beta-D-ribosyl)-ATP + diphosphate = 5-phospho-alpha-D-ribose 1-diphosphate + ATP [RHEA:18473]
Step 3 of 9: phosphoribosyl-AMP cyclohydrolase (EC 3.5.4.19); phosphoribosyl-ATP diphosphatase (EC 3.6.1.31). Genes: hisI (Anamo_0584, I4BVC8)
  1-(5-phospho-beta-D-ribosyl)-5'-AMP + H2O = 1-(5-phospho-beta-D-ribosyl)-5-[(5-phospho-beta-D-ribosylamino)methylideneamino]imidazole-4-carboxamide [RHEA:20049]
  1-(5-phospho-beta-D-ribosyl)-ATP + H2O = 1-(5-phospho-beta-D-ribosyl)-5'-AMP + diphosphate + H(+) [RHEA:22828]
Step 4 of 9: 1-(5-phosphoribosyl)-5-[(5-phosphoribosylamino)methylideneamino]imidazole-4-carboxamide isomerase (EC 5.3.1.16). Genes: hisA (Anamo_0586, I4BVD0)
  1-(5-phospho-beta-D-ribosyl)-5-[(5-phospho-beta-D-ribosylamino)methylideneamino]imidazole-4-carboxamide = 5-[(5-phospho-1-deoxy-D-ribulos-1-ylimino)methylamino]-1-(5-phospho-beta-D-ribosyl)imidazole-4-carboxamide [RHEA:15469]
Step 5 of 9: imidazole glycerol-phosphate synthase (EC 4.3.2.10). Genes: hisF (Anamo_0585, I4BVC9)
  5-[(5-phospho-1-deoxy-D-ribulos-1-ylimino)methylamino]-1-(5-phospho-beta-D-ribosyl)imidazole-4-carboxamide + L-glutamine = D-erythro-1-(imidazol-4-yl)glycerol 3-phosphate + 5-amino-1-(5-phospho-beta-D-ribosyl)imidazole-4-carboxamide + L-glutamate + H(+) [RHEA:24793]
Step 5 of 9: imidazole glycerol-phosphate synthase (EC 4.3.2.10); glutaminase (EC 3.5.1.2). Genes: hisH (Anamo_0587, I4BVD1)
  5-[(5-phospho-1-deoxy-D-ribulos-1-ylimino)methylamino]-1-(5-phospho-beta-D-ribosyl)imidazole-4-carboxamide + L-glutamine = D-erythro-1-(imidazol-4-yl)glycerol 3-phosphate + 5-amino-1-(5-phospho-beta-D-ribosyl)imidazole-4-carboxamide + L-glutamate + H(+) [RHEA:24793]
  L-glutamine + H2O = L-glutamate + NH4(+) [RHEA:15889]
Step 7 of 9: histidinol-phosphate transaminase (EC 2.6.1.9). Genes: hisC (Anamo_0762, I4BVU6)
  L-histidinol phosphate + 2-oxoglutarate = 3-(imidazol-4-yl)-2-oxopropyl phosphate + L-glutamate [RHEA:23744]

Not placed at a step:
Other members. Genes: Anamo_0588 (I4BVD2)
